MapMan bin: RNA processing > ribonuclease activities > RNA-dependent RNase P complex
Species: Schrenkiella parvula
Database: MapMan bin assignment (PLAZA 5.0)
Identifier: 16.6.3
Parent bin: RNA processing > ribonuclease activities
Child terms with annotated genes: RNA processing > ribonuclease activities > RNA-dependent RNase P complex > component POP1 (1); RNA processing > ribonuclease activities > RNA-dependent RNase P complex > component RPP30/POP2 (1); RNA processing > ribonuclease activities > RNA-dependent RNase P complex > component RPP38/POP3 (3); RNA processing > ribonuclease activities > RNA-dependent RNase P complex > component RPP29/POP4 (1); RNA processing > ribonuclease activities > RNA-dependent RNase P complex > component RPP14/POP5 (2); RNA processing > ribonuclease activities > RNA-dependent RNase P complex > component RPP25/POP6 or RPP20/POP7 (3); RNA processing > ribonuclease activities > RNA-dependent RNase P complex > component RPP21 (2)

RNA processing > ribonuclease activities > RNA-dependent RNase P complex > component POP1 (1):
- Sp7g11950

RNA processing > ribonuclease activities > RNA-dependent RNase P complex > component RPP30/POP2 (1):
Sp6g21650

RNA processing > ribonuclease activities > RNA-dependent RNase P complex > component RPP38/POP3 (3):
- Sp3g31270
- Sp6g01640
- SpUn0082_0020

RNA processing > ribonuclease activities > RNA-dependent RNase P complex > component RPP29/POP4 (1):
- Sp4g25310

RNA processing > ribonuclease activities > RNA-dependent RNase P complex > component RPP14/POP5 (2):
- Sp4g14630
- Sp1g03470

RNA processing > ribonuclease activities > RNA-dependent RNase P complex > component RPP25/POP6 or RPP20/POP7 (3):
- Sp1g17980
- Sp3g05970
- Sp5g31120

RNA processing > ribonuclease activities > RNA-dependent RNase P complex > component RPP21 (2):
- Sp7g00660
- SpUn0010_0140
